Pathway: Streptomycin biosynthesis - Hyphomonas neptunium
KEGG pathway hne00521
Organism: Hyphomonas neptunium (Prokaryotes > Bacteria > Alphaproteobacteria > Hyphomonas)
Derived from the reference map by orthology, which does not show that the pathway is active here.
Class: Metabolism > Biosynthesis of other secondary metabolites

dTDP-L-Rha biosynthesis, Glc-1P => dTDP-L-Rha (module M00793, complete in this genome)
Step 1: D-Glucose 1-phosphate => dTDP-glucose. dTTP + D-Glucose 1-phosphate <=> Diphosphate + dTDP-glucose (R02328, EC 2.7.7.24). Catalysed by glucose-1-phosphate thymidylyltransferase: rfbA (HNE_0789).
Step 2: dTDP-glucose => dTDP-4-oxo-6-deoxy-D-glucose. dTDP-glucose <=> dTDP-4-oxo-6-deoxy-D-glucose + H2O (R06513, EC 4.2.1.46). Catalysed by dTDP-glucose 4,6-dehydratase: rfbB (HNE_0790).
Step 3: dTDP-4-oxo-6-deoxy-D-glucose <=> dTDP-4-dehydro-beta-L-rhamnose (R06514, EC 5.1.3.13). Catalysed by dTDP-4-dehydrorhamnose 3,5-epimerase: rfbC (HNE_0779), HNE_0791.
Step 4: dTDP-4-dehydro-beta-L-rhamnose => dTDP-L-rhamnose. dTDP-L-rhamnose + NADP+ <=> dTDP-4-dehydro-beta-L-rhamnose + NADPH + H+ (R02777, EC 1.1.1.133). Catalysed by dTDP-4-dehydrorhamnose reductase: rfbD (HNE_0780).

Further reactions
- D-Glucose 1-phosphate <=> D-Glucose 6-phosphate (R08639, EC 5.4.2.2). Catalysed by phosphomannomutase / phosphoglucomutase: HNE_3238.
- 1D-myo-Inositol 3-phosphate => myo-Inositol. 1D-myo-Inositol 3-phosphate + H2O <=> myo-Inositol + Orthophosphate (R01187, EC 3.1.3.25). Catalysed by myo-inositol-1(or 4)-monophosphatase: HNE_1365, suhB (HNE_3187).
- D-Glucose => D-Glucose 6-phosphate. ATP + D-Glucose <=> ADP + D-Glucose 6-phosphate (R00299, EC 2.7.1.2). Catalysed by glucokinase: glk (HNE_1741).

Modules complete in this genome
- dTDP-L-Rha biosynthesis, Glc-1P => dTDP-L-Rha (M00793)
